Receptor: ACVR1C
Organism: Callithrix jacchus

Ligands in cell-cell communication lists:
1. GDF11: listed by ConnectomeDB2025; inferred from the human pair; PMID 16845371
2. GDF3: listed by ConnectomeDB2025; inferred from the human pair; PMID 18480259
3. INHBA: listed by ConnectomeDB2025; inferred from the human pair; PMID 15196700
4. INHBB: listed by ConnectomeDB2025; inferred from the human pair; PMID 15196700
5. INHBC: listed by ConnectomeDB2025; inferred from the human pair; PMID 35736809, 39283655
6. INHBE: listed by ConnectomeDB2025; inferred from the human pair; PMID 37523551, 38533769
7. NODAL: listed by ConnectomeDB2025; inferred from the human pair; PMID 11485994, 12606401
8. TDGF1: listed by ConnectomeDB2025; inferred from the human pair; PMID 11485994